GMP biosynthesis in Chryseobacterium shigense

Class: Purine metabolism. Proteins placed by automatic annotation (unreviewed entries).

Sub-pathway: GMP from XMP (L-Gln route)
Step 1 of 1: GMP synthase (glutamine-hydrolyzing) (EC 6.3.5.2). Genes: guaA (SAMN05421639_10288, A0A1N7I4X4), guaA (HNP36_000585, A0A841NBX8)
  XMP + L-glutamine + ATP + H2O = GMP + L-glutamate + AMP + diphosphate + 2 H(+) [RHEA:11680]
